NAD(+) biosynthesis in Planktothrix rubescens CCAP 1459/22

Class: Cofactor biosynthesis. Proteins placed by automatic annotation (unreviewed entries).

Sub-pathway: iminoaspartate from L-aspartate (oxidase route)
Step 1 of 1: L-aspartate oxidase (EC 1.4.3.16). Genes: nadB (PLAN_70160, A0A6J7ZT80)
  L-aspartate + O2 = iminosuccinate + H2O2 [RHEA:25876]

Sub-pathway: quinolinate from iminoaspartate
Step 1 of 1: quinolinate synthase (EC 2.5.1.72). Genes: nadA (PLAN_160152, A0A6J7ZJJ6)
  iminosuccinate + dihydroxyacetone phosphate = quinolinate + phosphate + 2 H2O + H(+) [RHEA:25888]

Sub-pathway: nicotinate D-ribonucleotide from quinolinate
Step 1 of 1: nicotinate-nucleotide diphosphorylase (carboxylating) (EC 2.4.2.19). Genes: nadC (PLAN_30232, A0A6J7ZGG1)
  nicotinate beta-D-ribonucleotide + CO2 + diphosphate = quinolinate + 5-phospho-alpha-D-ribose 1-diphosphate + 2 H(+) [RHEA:12733]

Sub-pathway: deamido-NAD(+) from nicotinate D-ribonucleotide
Step 1 of 1: nicotinate-nucleotide adenylyltransferase (EC 2.7.7.18). Genes: nadD (PLAN_40041, A0A6J7ZMJ6)
  nicotinate beta-D-ribonucleotide + ATP + H(+) = deamido-NAD(+) + diphosphate [RHEA:22860]

Sub-pathway: NAD(+) from deamido-NAD(+) (L-Gln route)
Step 1 of 1: NAD(+) synthase (glutamine-hydrolyzing) (EC 6.3.5.1). Genes: nadE (PLAN_130039, A0A6J7ZI21)
  deamido-NAD(+) + L-glutamine + ATP + H2O = L-glutamate + AMP + diphosphate + NAD(+) + H(+) [RHEA:24384]
